Organism: Chloropicon primus. Proteins placed by automatic annotation (unreviewed entries).

Member: ribonucleoside-diphosphate reductase (EC 1.17.4.1). Genes: A3770_05p40550 (A0A5B8MM62)
  a 2'-deoxyribonucleoside 5'-diphosphate + [thioredoxin]-disulfide + H2O = a ribonucleoside 5'-diphosphate + [thioredoxin]-dithiol [RHEA:23252]

Pathway: DNA replication (genetic information processing) in Chloropicon primus.
